Lipopolysaccharide Biosynthesis / Recycling in Hyphomonas beringensis 25B14 1
Subsystem of EMBL GEMs Hyphomonas beringensis 25B14 1, a genome-scale metabolic model of Hyphomonas beringensis 25B14 1. It holds 29 reactions and 15 genes.
The model file names no subsystems; reactions are grouped by the subsystem or pathway that their identifiers have in BiGG, VMH, KEGG or MetaCyc, so a group may be only a fragment of its pathway.

- D-Arabinose 5-phosphate + H2O + Phosphoenolpyruvate -> 3-Deoxy-D-manno-octulosonate 8-phosphate + Phosphate in the cytosol. 3-deoxy -D-manno-octulosonic -acid 8-phosphate synthase (EC 2.5.1.55), encoded by WP_034797349.1.
- H2O + 3-Deoxy-D-manno-octulosonate 8-phosphate -> 3-Deoxy-D-manno-2-octulosonate + Phosphate in the cytosol. 3-deoxy-manno-octulosonate-8-phosphatase (EC 3.1.3.45), no gene assigned.
- CTP + 3-Deoxy-D-manno-2-octulosonate -> CMP-3-deoxy-D-manno-octulosonate + Diphosphate in the cytosol. 3-deoxy-manno-octulosonate cytidylyltransferase (EC 2.7.7.38), encoded by WP_034796767.1.
- CMP-3-deoxy-D-manno-octulosonate + 2,3,2'3'-Tetrakis(beta-hydroxymyristoyl)-D-glucosaminyl-1,6-beta-D-glucosamine 1,4'-bisphosphate -> CMP + H+ + KDO-lipid IV(A) in the cytosol. 3-deoxy-D-manno-octulosonic acid transferase (EC 2.4.99.12), encoded by WP_034799103.1.
- CMP-3-deoxy-D-manno-octulosonate + KDO-lipid IV(A) -> CMP + H+ + KDO(2)-lipid IV(A) in the cytosol. 3-deoxy-D-manno-octulosonic acid transferase (EC 2.4.99.13), encoded by WP_034799103.1.
- Dodecanoyl-ACP (n-C12:0ACP) + KDO(2)-lipid IV(A) -> Acyl carrier protein + KDO(2)-lipid IV(A) with laurate in the cytosol. Endotoxin Synthesis (lauroyl transferase) (EC 2.3.1.241), encoded by WP_051601696.1.
- (R)-3-Hydroxytetradecanoyl-[acyl-carrier protein] + UDP-N-acetyl-D-glucosamine <-> Acyl carrier protein + UDP-3-O-(3-hydroxytetradecanoyl)-N-acetylglucosamine in the cytosol. UDP-N-acetylglucosamine acyltransferase (EC 2.3.1.129), encoded by WP_034791421.1 or (WP_034791421.1 and WP_034797267.1).
- H2O + UDP-3-O-(3-hydroxytetradecanoyl)-N-acetylglucosamine -> Acetate + UDP-3-O-(3-hydroxytetradecanoyl)-D-glucosamine in the cytosol. UDP-3-O-acetylglucosamine deacetylase (EC 3.5.1.108), encoded by WP_034799778.1.
- (R)-3-Hydroxytetradecanoyl-[acyl-carrier protein] + UDP-3-O-(3-hydroxytetradecanoyl)-D-glucosamine -> Acyl carrier protein + H+ + UDP-2,3-bis(3-hydroxytetradecanoyl)glucosamine in the cytosol. UDP-3-O-(3-hydroxymyristoyl)glucosamine acyltransferase (EC 2.3.1.191), encoded by WP_034791423.1.
- 2,3-Bis(3-hydroxytetradecanoyl)-beta-D-glucosaminyl 1-phosphate + UDP-2,3-bis(3-hydroxytetradecanoyl)glucosamine -> H+ + Lipid A Disaccharide + UDP in the cytosol. Lipid A disaccaride synthase (EC 2.4.1.182), encoded by WP_081811189.1.
- ATP + Lipid A Disaccharide -> ADP + H+ + 2,3,2'3'-Tetrakis(beta-hydroxymyristoyl)-D-glucosaminyl-1,6-beta-D-glucosamine 1,4'-bisphosphate in the cytosol. Tetraacyldisaccharide 4'kinase (EC 2.7.1.130), encoded by WP_051601698.1.
- H2O + UDP-2,3-bis(3-hydroxytetradecanoyl)glucosamine -> 2 H+ + 2,3-Bis(3-hydroxytetradecanoyl)-beta-D-glucosaminyl 1-phosphate + UMP in the cytosol. UDP-sugar hydrolase (EC 3.6.1.54), no gene assigned.
- KDO(2)-lipid IV(A) with laurate + Myristoyl-ACP (n-C14:0ACP) -> Acyl carrier protein + KDO(2)-lipid (A) in the cytosol. Endotoxin Synthesis (myristoyl transferase) (EC 2.3.1.243), no gene assigned.
- ADP-L-glycero-D-manno-heptose + KDO(2)-lipid (A) -> ADP + H+ + Heptosyl-kdo2-lipidA in the cytosol. Heptosyltransferase I (LPS core synthesis) (EC 2.4), no gene assigned.
- ADP-L-glycero-D-manno-heptose + Heptosyl-kdo2-lipidA -> ADP + H+ + Heptosyl-heptosyl-kdo2-lipidA in the cytosol. Heptosyltransferase II (LPS core synthesis) (EC 2), encoded by WP_051601142.1.
- Heptosyl-heptosyl-kdo2-lipidA + UDPglucose -> H+ + UDP + Glucosyl-heptosyl-heptosyl-kdo2-lipidA in the cytosol. Glucosyltransferase (LPS core synthesis) (glucosyl-(1->4Hep1)-heptosyl-(1->3)-heptosyl-(1->5)-kdo2-lipidA), no gene assigned.
- ADP-L-glycero-D-manno-heptose + Glucosyl-heptosyl-heptosyl-kdo2-lipidA -> ADP + H+ + Heptosyl-glucosyl-heptosyl-heptosyl-kdo2-lipidA in the cytosol. Heptosyltransferase (LPS core synthesis) (heptosyl-(1->3Hep2)-glucosyl-(1->4Hep1)-heptosyl-(1->3)-heptosyl-(1->5)-kdo2-lipidA), no gene assigned.
- ATP [cytosol] + H2O [cytosol] + Heptosyl-glucosyl-heptosyl-heptosyl-kdo2-lipidA [cytosol] -> ADP [cytosol] + H+ [cytosol] + Phosphate [cytosol] + Heptosyl-glucosyl-heptosyl-heptosyl-kdo2-lipidA [periplasm]. Geobacter metallireucens modelified lipid A transport via ABC system (periplasm), encoded by WP_081811248.1.
- Undecaprenyl phosphate-4-amino-4-deoxy-L-arabinose + Heptosyl-glucosyl-heptosyl-heptosyl-kdo2-lipidA -> Undecaprenyl phosphate + 4-Amino-4-deoxy-L-arabinose modified core oligosaccharide lipid A (G. metallireducens, variant 1) in the periplasm. 4-amino-4-deoxy-L-arabinotransferase (LPS lipid A modification, periplasmic face of membrane)), no gene assigned.
- ATP [cytosol] + H2O [cytosol] + 4-Amino-4-deoxy-L-arabinose modified core oligosaccharide lipid A (G. metallireducens, variant 1) [periplasm] -> ADP [cytosol] + H+ [cytosol] + Phosphate [cytosol] + 4-Amino-4-deoxy-L-arabinose modified core oligosaccharide lipid A (G. metallireducens, variant 1) [extracellular space]. G. metallireducens core lipid A transport via ABC system (periplasm to extracellular), no gene assigned.
- Undecaprenyl phosphate [periplasm] -> Undecaprenyl phosphate [cytosol]. Undecaprenyl phosphate transport (cytoplasm to periplasm), no gene assigned.
- Sedoheptulose 7-phosphate -> D-Glycero-D-manno-heptose 7-phosphate in the cytosol. Sedoheptulose 7-phosphate isomerase (EC 5.3.1.28), encoded by WP_034794641.1.
- ATP + D-Glycero-D-manno-heptose 7-phosphate -> ADP + D-Glycero-D-manno-heptose 1,7-bisphosphate + H+ in the cytosol. D-glycero-D-manno-heptose 7-phosphate kinase, encoded by WP_034789529.1.
- D-Glycero-D-manno-heptose 1,7-bisphosphate + H2O -> D-Glycero-D-manno-heptose 1-phosphate + Phosphate in the cytosol. D-glycero-D-manno-heptose 1,7-bisphosphate phosphatase, encoded by WP_034795322.1.
- ATP + D-Glycero-D-manno-heptose 1-phosphate + H+ -> ADP-D-glycero-D-manno-heptose + Diphosphate in the cytosol. D-glycero-D-manno-hepose 1-phosphate adenyltransferase (EC 2.7.7.70), encoded by WP_034789529.1.
- ADP-D-glycero-D-manno-heptose -> ADP-L-glycero-D-manno-heptose in the cytosol. ADP-D-glycero-D-manno-heptose epimerase (EC 5.1.3.20), no gene assigned.
- NAD+ + UDP-D-glucuronate -> CO2 + NADH + UDP-4-keto-pyranose in the cytosol. UDP-glucuronate C-4'' decarboxylase (EC 1.1.1.305), no gene assigned.
- L-Glutamate + UDP-4-keto-pyranose <-> 2-Oxoglutarate + Uridine 5''-diphospho-{beta}-4-deoxy-4-amino-L-arabinose in the cytosol. UDP-4''-ketopentose:UDP-4-amino-4-deoxy-L-arabinose aminotransferase (EC 2.6.1.87), no gene assigned.
- Undecaprenyl phosphate-4-amino-4-deoxy-L-arabinose [cytosol] -> Undecaprenyl phosphate-4-amino-4-deoxy-L-arabinose [periplasm]. Transport (cytoplasm to periplasm), no gene assigned.

Genes: WP_051601696.1, WP_081811248.1, WP_034789529.1, WP_034795322.1, WP_051601142.1, WP_034796767.1, WP_034797349.1, WP_081811189.1, WP_034799103.1, WP_034794641.1, WP_051601698.1, WP_034791423.1, WP_034791421.1, WP_034797267.1, WP_034799778.1